Organism: Microbotryum saponariae. Proteins placed by automatic annotation (unreviewed entries).

Sub-pathway: D-glyceraldehyde 3-phosphate and glycerone phosphate from D-glucose
Step 1 of 4: hexokinase (EC 2.7.1.1). Genes: BZ3500_MVSOF-1268-A1-R1_CHR9G10825 (A0A2X0L752)
  a D-hexose + ATP = a D-hexose 6-phosphate + ADP + H(+) [RHEA:22740]
  D-fructose + ATP = D-fructose 6-phosphate + ADP + H(+) [RHEA:16125]
Step 2 of 4: glucose-6-phosphate isomerase (EC 5.3.1.9). Genes: pgi (BZ3500_MVSOF-1268-A1-R1_CHR4-2G07089, A0A2X0LI51)
  alpha-D-glucose 6-phosphate = beta-D-fructose 6-phosphate [RHEA:11816]
Step 3 of 4: 6-phosphofructokinase (EC 2.7.1.11). Genes: BZ3500_MVSOF-1268-A1-R1_CHR3-1G05785 (A0A2X0M6V6)
  beta-D-fructose 6-phosphate + ATP = beta-D-fructose 1,6-bisphosphate + ADP + H(+) [RHEA:16109]
Step 4 of 4: fructose-bisphosphate aldolase (EC 4.1.2.13). Genes: BZ3500_MVSOF-1268-A1-R1_CHR8-1G09797 (A0A2X0KVC3)
  beta-D-fructose 1,6-bisphosphate = D-glyceraldehyde 3-phosphate + dihydroxyacetone phosphate [RHEA:14729]

Sub-pathway: D-glyceraldehyde 3-phosphate from glycerone phosphate
Step 1 of 1: triose-phosphate isomerase (EC 5.3.1.1). Genes: BZ3500_MVSOF-1268-A1-R1_CHR8-1G09729 (A0A2X0MFD0)
  D-glyceraldehyde 3-phosphate = dihydroxyacetone phosphate [RHEA:18585]

Sub-pathway: pyruvate from D-glyceraldehyde 3-phosphate
Step 1 of 5: glyceraldehyde-3-phosphate dehydrogenase (NAD(P)(+)) (phosphorylating) (EC 1.2.1.59). Genes: BZ3500_MVSOF-1268-A1-R1_CHR7-1G09253 (A0A2X0LDE2)
  D-glyceraldehyde 3-phosphate + phosphate + NADP(+) = (2R)-3-phospho-glyceroyl phosphate + NADPH + H(+) [RHEA:10296]
Step 1 of 5: glyceraldehyde-3-phosphate dehydrogenase (phosphorylating) (EC 1.2.1.12); glyceraldehyde-3-phosphate dehydrogenase (NAD(P)(+)) (phosphorylating) (EC 1.2.1.59). Genes: BZ3500_MVSOF-1268-A1-R1_CHR12-2G03907 (A0A2X0L2W7)
  D-glyceraldehyde 3-phosphate + phosphate + NAD(+) = (2R)-3-phospho-glyceroyl phosphate + NADH + H(+) [RHEA:10300]
Step 4 of 5: phosphopyruvate hydratase (EC 4.2.1.11). Genes: BZ3500_MVSOF-1268-A1-R1_CHR6-3G08743 (A0A2X0LJV1)
  (2R)-2-phosphoglycerate = phosphoenolpyruvate + H2O [RHEA:10164]
Step 5 of 5: pyruvate kinase (EC 2.7.1.40). Genes: BZ3500_MVSOF-1268-A1-R1_CHR2-3G05345 (A0A2X0K6Y7)
  pyruvate + ATP = phosphoenolpyruvate + ADP + H(+) [RHEA:18157]

Not placed at a step:
Other members. Genes: BZ3500_MVSOF-1268-A1-R1_CHR2-1G04231 (A0A2X0KHW8)

Pathway: glycolysis (carbohydrate degradation) in Microbotryum saponariae.
